Pathway: Nitrogen metabolism - Microplitis demolitor
KEGG pathway mdl00910
Organism: Microplitis demolitor (Eukaryotes > Animals > Insects > Hymenoptera)
Genes are placed on KEGG's reference pathway by orthology. The organism may not use every step.
Class: Metabolism > Energy metabolism

[Reactions]
  Ammonia => L-Glutamine. ATP + L-Glutamate + Ammonia <=> ADP + Orthophosphate + L-Glutamine (R00253, EC 6.3.1.2). Catalysed by glutamine synthetase: Gs2 (103578926).
  L-Glutamate <=> Ammonia. L-Glutamate + NAD+ + H2O <=> 2-Oxoglutarate + Ammonia + NADH + H+ (R00243, EC 1.4.1.3). Catalysed by glutamate dehydrogenase (NAD(P)+): Gdh (103572617).
  L-Glutamate <=> Ammonia. L-Glutamate + NADP+ + H2O <=> 2-Oxoglutarate + Ammonia + NADPH + H+ (R00248, EC 1.4.1.3). Catalysed by glutamate dehydrogenase (NAD(P)+): Gdh.
  L-Glutamine => L-Glutamate. 2 L-Glutamate + NAD+ <=> L-Glutamine + 2-Oxoglutarate + NADH + H+ (R00093, EC 1.4.1.14). Catalysed by glutamate synthase (NADH): 103570096.
  CO2 => HCO3-. HCO3- + H+ <=> CO2 + H2O (R10092, EC 4.2.1.1). Catalysed by carbonic anhydrase: CAH1 (103570632), 103579039, 103579551, 103580605, 103580966; carbonic anhydrase: CAHbeta (103579237); carbonic anhydrase 2: 103572862, 106694129.
